Tricarboxylic acid cycle in Halorientalis persicus

Class: Carbohydrate metabolism. Proteins placed by automatic annotation (unreviewed entries).

Sub-pathway: (S)-malate from fumarate
Step 1 of 1: fumarate hydratase (EC 4.2.1.2). Genes: fumC (SAMN05216388_100852, A0A1H8LYM0)
  (S)-malate = fumarate + H2O [RHEA:12460]

Sub-pathway: isocitrate from oxaloacetate
Step 1 of 2: citrate synthase (unknown stereospecificity) (EC 2.3.3.16); citrate (Si)-synthase (EC 2.3.3.1). Genes: SAMN05216388_100443 (A0A1H8I174)
  oxaloacetate + acetyl-CoA + H2O = citrate + CoA + H(+) [RHEA:16845]

Sub-pathway: succinate from succinyl-CoA (ligase route)
Step 1 of 1: succinate--CoA ligase (ADP-forming) (EC 6.2.1.5); succinate--CoA ligase (GDP-forming) (EC 6.2.1.4). Genes: sucD (SAMN05216388_100564, A0A1H8JEV3), sucC (SAMN05216388_100565, A0A1H8JF11)
  succinate + ATP + CoA = succinyl-CoA + ADP + phosphate [RHEA:17661]
  GTP + succinate + CoA = succinyl-CoA + GDP + phosphate [RHEA:22120]
